One subsystem of EMBL GEMs Rummeliibacillus stabekisii PP9, a genome-scale metabolic model of Rummeliibacillus stabekisii PP9: 12 reactions and 14 genes.
The model file names no subsystems; reactions are grouped by the subsystem or pathway that their identifiers have in BiGG, VMH, KEGG or MetaCyc, so a group may be only a fragment of its pathway.

- Cys-Gly + H2O -> L-Cysteine + Glycine in the cytosol. Alanyl aminopeptidase (cys-gly) (EC 3.4.13.18), encoded by WP_066786161.1 or WP_066786748.1 or WP_066789188.1.
- O-Acetyl-L-serine + Reduced thioredoxin + Thiosulfate <-> Acetate + L-Cysteine + H+ + Sulfite + Oxidized thioredoxin in the cytosol. Cysteine synthase  Thiosulfate (EC 2.5.1.47, 2.5.1.49, 4.2.99.8), encoded by WP_066791325.1.
- L-Cysteine -> L-Alanine + Sulfur in the cytosol. Cysteine desulfurase, encoded by WP_066786161.1.
- 2-Oxoglutarate + L-Cysteine <-> L-Glutamate + Mercaptopyruvate in the cytosol. Cysteine transaminase (EC 2.6.1.3), encoded by WP_066787361.1.
- ATP + GTP + H2O + Sulfate -> Adenosine 5'-phosphosulfate + GDP + Phosphate + Diphosphate in the cytosol. Sulfate adenyltransferase (EC 2.7.7.4), encoded by WP_066790935.1.
- Adenosine 5'-phosphosulfate + ATP -> ADP + H+ + 3'-Phosphoadenylyl sulfate in the cytosol. Adenylyl-sulfate kinase (EC 2.7.1.25), encoded by WP_066790835.1.
- 3'-Phosphoadenylyl sulfate + Reduced thioredoxin -> 2 H+ + Adenosine 3',5'-bisphosphate + Sulfite + Oxidized thioredoxin in the cytosol. Phosphoadenylyl-sulfate reductase (thioredoxin) (EC 1.8.4.8), encoded by WP_066788693.1.
- H2O + Adenosine 3',5'-bisphosphate -> AMP + Phosphate in the cytosol. 3',5'-bisphosphate nucleotidase (EC 3.1.3.7), no gene assigned.
- Acetyl-CoA + L-Serine <-> O-Acetyl-L-serine + CoA in the cytosol. Serine O-acetyltransferase (EC 2.3.1.30), encoded by WP_066784777.1 or WP_066790971.1.
- O-Acetyl-L-serine + Hydrogen sulfide -> Acetate + L-Cysteine + H+ in the cytosol. Cysteine synthase (EC 2.5.1.65), encoded by WP_066784608.1 or WP_066789792.1 or WP_066791325.1 or WP_066791478.1.
- O-Acetyl-L-serine + Hydrogen sulfide -> Acetate + L-Cysteine in the cytosol. Cysteine synthase (EC 2.5.1.47, 2.5.1.65), encoded by WP_066791325.1.
- O-Acetyl-L-serine + Thiosulfate -> Acetate + S-Sulfo-L-cysteine in the cytosol. O-acetyl-L-serine sulfhydrylase (EC 2.5.1.47), encoded by WP_066785601.1 or WP_066791325.1.

Genes: WP_066790835.1, WP_066791325.1, WP_066786161.1, WP_066786748.1, WP_066789188.1, WP_066784608.1, WP_066789792.1, WP_066791478.1, WP_066787361.1, WP_066788693.1, WP_066790935.1, WP_066784777.1, WP_066790971.1, WP_066785601.1

Subsystem: Cysteine Metabolism